# Glycolysis / Gluconeogenesis - Veillonella atypica
KEGG pathway vat00010
Organism: Veillonella atypica (Prokaryotes > Bacteria > other Bacillota > Veillonella)
Derived from the reference map by orthology, which does not show that the pathway is active here.
Class: Metabolism > Carbohydrate metabolism

[Gluconeogenesis, oxaloacetate => fructose-6P (module M00003, complete in this genome)]
1. Oxaloacetate => Phosphoenolpyruvate. ATP + Oxaloacetate <=> ADP + Phosphoenolpyruvate + CO2 (R00341, EC 4.1.1.49). Catalysed by phosphoenolpyruvate carboxykinase (ATP): B7L28_00925.
2. Phosphoenolpyruvate <=> 2-Phospho-D-glycerate. 2-Phospho-D-glycerate <=> Phosphoenolpyruvate + H2O (R00658, EC 4.2.1.11). Catalysed by enolase 1/2/3: B7L28_05360.
3. 2-Phospho-D-glycerate <=> 3-Phospho-D-glycerate (R01518, EC 5.4.2.12). Catalysed by 2,3-bisphosphoglycerate-independent phosphoglycerate mutase: B7L28_05365.
4. 3-Phospho-D-glycerate <=> 3-Phospho-D-glyceroyl phosphate. ATP + 3-Phospho-D-glycerate <=> ADP + 3-Phospho-D-glyceroyl phosphate (R01512, EC 2.7.2.3). Catalysed by phosphoglycerate kinase: B7L28_05375.
5. 3-Phospho-D-glyceroyl phosphate <=> D-Glyceraldehyde 3-phosphate. D-Glyceraldehyde 3-phosphate + Orthophosphate + NAD+ <=> 3-Phospho-D-glyceroyl phosphate + NADH + H+ (R01061, EC 1.2.1.12). Catalysed by glyceraldehyde 3-phosphate dehydrogenase (phosphorylating): B7L28_05380.
6. D-Glyceraldehyde 3-phosphate <=> Glycerone phosphate (R01015, EC 5.3.1.1). Catalysed by triosephosphate isomerase (TIM): B7L28_05370.
7. Glycerone phosphate + D-Glyceraldehyde 3-phosphate <=> D-Fructose 1,6-bisphosphate. D-Fructose 1,6-bisphosphate <=> Glycerone phosphate + D-Glyceraldehyde 3-phosphate (R01068, EC 4.1.2.13). Catalysed by fructose-bisphosphate aldolase, class II: B7L28_05700.
8. D-Fructose 1,6-bisphosphate => D-Fructose 6-phosphate. D-Fructose 1,6-bisphosphate + H2O <=> D-Fructose 6-phosphate + Orthophosphate (R00762, EC 3.1.3.11). Catalysed by fructose-1,6-bisphosphatase II: B7L28_02675.

[Glycolysis (Embden-Meyerhof pathway), glucose => pyruvate (module M00001, partly present)]
1. alpha-D-Glucose => alpha-D-Glucose 6-phosphate. Reaction R01786 or R02189 or R09085. No gene is listed for this step.
2. alpha-D-Glucose 6-phosphate <=> D-Fructose 6-phosphate (R13199, EC 5.3.1.9). Catalysed by glucose-6-phosphate isomerase: B7L28_03165.
3. D-Fructose 6-phosphate => D-Fructose 1,6-bisphosphate. ATP + D-Fructose 6-phosphate <=> ADP + D-Fructose 1,6-bisphosphate (R00756, EC 2.7.1.11). Catalysed by 6-phosphofructokinase 1: B7L28_05290.
4. D-Fructose 1,6-bisphosphate <=> Glycerone phosphate + D-Glyceraldehyde 3-phosphate. Reaction R01068 (B7L28_05700), as in step 7 of module M00003.
5. Glycerone phosphate <=> D-Glyceraldehyde 3-phosphate. Reaction R01015 (B7L28_05370), as in step 6 of module M00003.
6. D-Glyceraldehyde 3-phosphate <=> 3-Phospho-D-glyceroyl phosphate. Reaction R01061 (B7L28_05380), as in step 5 of module M00003.
7. 3-Phospho-D-glyceroyl phosphate <=> 3-Phospho-D-glycerate. Reaction R01512 (B7L28_05375), as in step 4 of module M00003.
8. 3-Phospho-D-glycerate <=> 2-Phospho-D-glycerate. Reaction R01518 (B7L28_05365), as in step 3 of module M00003.
9. 2-Phospho-D-glycerate <=> Phosphoenolpyruvate. Reaction R00658 (B7L28_05360), as in step 2 of module M00003.
10. Phosphoenolpyruvate => Pyruvate. ATP + Pyruvate <=> ADP + Phosphoenolpyruvate (R00200, EC 2.7.1.40). Catalysed by pyruvate kinase: B7L28_07105.

[Further reactions]
* Pyruvate <=> Acetyl-CoA. 2 Reduced ferredoxin + Acetyl-CoA + CO2 + 2 H+ <=> 2 Oxidized ferredoxin + Pyruvate + CoA (R01196, EC 1.2.7.1, 1.2.7.11). Catalysed by 2-oxoglutarate/2-oxoacid ferredoxin oxidoreductase subunit alpha: B7L28_07430; 2-oxoglutarate/2-oxoacid ferredoxin oxidoreductase subunit beta: B7L28_07425; pyruvate-ferredoxin/flavodoxin oxidoreductase: B7L28_07045.
* alpha-D-Glucose 6-phosphate <=> beta-D-Glucose 6-phosphate (R02739, EC 5.3.1.9). Catalysed by glucose-6-phosphate isomerase: B7L28_03165.
* alpha-D-Glucose 6-phosphate <=> beta-D-Fructose 6-phosphate (R02740, EC 5.3.1.9). Catalysed by glucose-6-phosphate isomerase: B7L28_03165.
* Pyruvate <=> Phosphoenolpyruvate. ATP + Pyruvate + H2O <=> AMP + Phosphoenolpyruvate + Orthophosphate (R00199, EC 2.7.9.2). Catalysed by pyruvate, water dikinase: B7L28_05200.
* Acetaldehyde <=> Acetate. Acetaldehyde + NAD+ + H2O <=> Acetate + NADH + H+ (R00710, EC 1.2.1.3). Catalysed by aldehyde dehydrogenase (NAD+): B7L28_07005.
* (S)-Lactate <=> Pyruvate. (S)-Lactate + NAD+ <=> Pyruvate + NADH + H+ (R00703, EC 1.1.1.27). Catalysed by L-lactate dehydrogenase: B7L28_02575.
* D-Glucose 1-phosphate <=> alpha-D-Glucose 6-phosphate (R00959, EC 5.4.2.2). Catalysed by phosphoglucomutase: B7L28_07890.

[Modules complete in this genome]
* Glycolysis, core module involving three-carbon compounds (M00002)
* Gluconeogenesis, oxaloacetate => fructose-6P (M00003)
* Pyruvate oxidation, pyruvate => acetyl-CoA (M00307)
